Organism: Arabidopsis thaliana
Source: MapMan bin assignment (PLAZA 5.0)

Sensing and signalling (9):
AT1G52530 AT4G17760 ATM ATR ATRAD17 MEI1 RAD9 SOG1 SUV2

Crosslink (DPC) repair (2):
AT1G55915, TDP1

Repair polymerase activities (7):
AT4G32700, REV3, REV1, REV7, POLH, AT1G49980, Pol{lambda}

Homologous recombination repair (32):
AT1G18090, AT1G29630, AT1G34770, AT1G51130, AT2G28130, AT3G15120, AT3G20760, AT3G21480, AT4G03130, AT4G32960, AT4G32970, AT5G42470, BARD1, BRCA1, BRCA2(IV), BRCA2B, BRCC36A, BRCC36B, emb1379, GR1, HPY2, MIM, MRE11, NBS1, RAD50,
RAD51, RAD51B, RAD51D, SMC5, SMC6A, SNI1, XRCC2

Nonhomologous end-joining (NHEJ) repair (7):
KU80, LIG6, WRNEXO, ATLIG4, AT5G22470, XRCC4, KU70

Base excision repair (16):
MMH-1, AT3G14890, AT3G48425, ARP, DML1, AT5G26680, ATNTH1, AT3G12040, LIG1, AT1G49250, NTH2, AT4G36050, UNG, DME, ATXRCC1, OGG1

Nucleotide excision repair (29):
- CEN2
- DDB2 (damaged DNA binding 2)
- AT1G18340 (basal transcription factor complex subunit-like protein)
- AT1G12400 (Nucleotide excision repair, TFIIH, subunit TTDA)
- AT1G55750 (BSD domain (BTF2-like transcription factors, Synapse-associated proteins and DOS2-like proteins))
- RAD4 (DNA repair protein Rad4 family)
- UBP13 (ubiquitin-specific protease 13)
- AT1G19750 (Transducin/WD40 repeat-like superfamily protein)
- DDB1A (damaged DNA binding protein 1A)
- CAK4 (CDK-activating kinase 4)
- CDKD1;3 (cyclin-dependent kinase D1;3)
- XPB2 (homolog of Xeroderma pigmentosum complementation group B 2)
- ERCC1 (nucleotide repair protein)
- AT3G61800 (ENTH/VHS protein)
- XPB1 (DNA repair helicase XPB1-like protein)
- DDB1B (damaged DNA binding protein 1B)
- AT3G61420 (BSD domain (BTF2-like transcription factors, Synapse-associated proteins and DOS2-like proteins))
- AT4G30820 (cyclin-dependent kinase-activating kinase assembly factor-related / CDK-activating kinase assembly factor-like protein)
- CYCH;1 (cyclin H;1)
- GTF2H2 (general transcription factor II H2)
- UVH3 (5'-3' exonuclease family protein)
- UVH1 (Restriction endonuclease, type II-like superfamily protein)
- CHR8 (chromatin remodeling 8)
- AT1G62886 (Nucleotide excision repair, TFIIH, subunit TTDA)
- UBP12 (ubiquitin-specific protease 12)
- UVH6 (RAD3-like DNA-binding helicase protein)
- ATCSA-1 (Transducin/WD40 repeat-like superfamily protein)
- AT4G17020 (transcription factor-like protein)
- CDKD1;1 (cyclin-dependent kinase D1;1)

Mismatch repair (6):
- MLH1 (MUTL-homologue 1)
- MSH2 (MUTS homolog 2)
- MSH3 (homolog of DNA mismatch repair protein MSH3)
- MSH6 (MUTS homolog 6)
- MSH7 (MUTS homolog 7)
- PMS1 (DNA mismatch repair protein)

Interstrand crosslink (ICL) repair (3):
AT1G20720 AT1G20750 SNM1

Photoreactivation (2):
PHR1, UVR3

MapMan bin: DNA damage response
Identifier: 14
Child terms with annotated genes: DNA damage response > DNA damage sensing and signalling (9); DNA damage response > DNA-protein crosslink (DPC) repair (2); DNA damage response > DNA repair polymerase activities (7); DNA damage response > homologous recombination repair (HR) (32); DNA damage response > nonhomologous end-joining (NHEJ) repair (7); DNA damage response > base excision repair (BER) (16); DNA damage response > nucleotide excision repair (NER) (29); DNA damage response > mismatch repair (MMR) (6); DNA damage response > interstrand crosslink (ICL) repair (3); DNA damage response > photoreactivation (2)
